Organism: Lonicera japonica
Source: MapMan bin assignment (PLAZA 5.0)

Genes assigned to this bin (1):
- Lj2P1237T46

MapMan bin: Photosynthesis > photophosphorylation > photosystem II > PS-II complex > reaction center complex > component CP43/PsbC
Identifier: 1.1.1.2.1.4
Parent bin: Photosynthesis > photophosphorylation > photosystem II > PS-II complex > reaction center complex
